Rheumatoid arthritis - Nomascus leucogenys (northern white-cheeked gibbon)
KEGG pathway nle05323
Organism: Nomascus leucogenys (northern white-cheeked gibbon) (Eukaryotes > Animals > Mammals > Primates)
Projected from a reference pathway through KEGG orthologs, so not all of it need apply to this organism.
Class: Human Diseases > Immune disease

[Interactions and regulation (reference wiring, genes placed by orthology)]
- CD80/CD86 activates CD28 and CTLA4.
- VEGFA activates FLT1.
- ANGPT1 binds TEK.
- 100579397 [MHC2] group (100579397 [MHC2], 100581510 [MHC2], 100584042 [MHC2], 100601771 [MHC2], 100602317 [MHC2], 100602659 [MHC2], 100602736 [MHC2], 100602990 [MHC2], 100603340 [MHC2], 100603684 [MHC2], 100606472 [MHC2], 100606816 [MHC2], 100607501 [MHC2], 100607843 [MHC2]) activates 101175807 [TRBV] group (101175807 [TRBV], 101176031 [TRBV], 101177905 [TRBV], 101179555 [TRBV]).
- ITGAL/ITGB2 binds ICAM1.
- TLR2/TLR4 indirectly activates JUN/FOS.
- TNFSF11 activates TNFRSF11A.

[Genes]
- CTSL (100604414): cathepsin L1 [K01365; EC 3.4.22.15]
- CTSK (100580351): cathepsin K isoform X1 [K01371; EC 3.4.22.38]
- MMP1 (100582292): interstitial collagenase isoform X1 [K01388; EC 3.4.24.7]
- MMP3 (100583082): stromelysin-1 [K01394; EC 3.4.24.17]
- ATP6V1H (100587992): V-type proton ATPase subunit H isoform X1 [K02144]
- ATP6V1A (100591065): V-type proton ATPase catalytic subunit A [K02145; EC 7.1.2.2]
- ATP6V0D2 (100580060): V-type proton ATPase subunit d 2 [K02146]
- ATP6V0D1 (100583598): V-type proton ATPase subunit d 1 [K02146]
- ATP6V1B1 (100581139): V-type proton ATPase subunit B, kidney isoform [K02147]
- ATP6V1B2 (100589839): V-type proton ATPase subunit B, brain isoform [K02147]
- ATP6V1C2 (100592578): V-type proton ATPase subunit C 2 isoform X1 [K02148]
- ATP6V1C1 (100602458): V-type proton ATPase subunit C 1 [K02148]
- ATP6V1D (100587148): V-type proton ATPase subunit D [K02149]
- ATP6V1E1 (100593410): V-type proton ATPase subunit E 1 [K02150]
- ATP6V1E2 (100607588): V-type proton ATPase subunit E 2 [K02150]
- ATP6V1F (100595027): V-type proton ATPase subunit F isoform X1 [K02151]
- ATP6V1G2 (100581626): V-type proton ATPase subunit G 2 [K02152]
- ATP6V1G1 (100596071): V-type proton ATPase subunit G 1 [K02152]
- ATP6V1G3 (100605208): V-type proton ATPase subunit G 3 isoform X2 [K02152]
- 100590961: V-type proton ATPase subunit e 2 [K02153]
- ATP6V0E1 (100592479): V-type proton ATPase subunit e 1 [K02153]
- TCIRG1 (100583652): V-type proton ATPase 116 kDa subunit a isoform X1 [K02154]
- ATP6V0A4 (100598544): V-type proton ATPase 116 kDa subunit a [K02154]
- ATP6V0A2 (100598741): V-type proton ATPase 116 kDa subunit a isoform X1 [K02154]
- ATP6V0A1 (100603157): V-type proton ATPase 116 kDa subunit a isoform X1 [K02154]
- ATP6V0C (100581942): V-type proton ATPase 16 kDa proteolipid subunit [K02155]
- 101178102: V-type proton ATPase 16 kDa proteolipid subunit-like [K02155]
- TNF (100583968): tumor necrosis factor [K03156]
- LTB (100584298): lymphotoxin beta (TNF superfamily, member 3) [K03157]
- ATP6V0B (100597955): V-type proton ATPase 21 kDa proteolipid subunit [K03661]
- ATP6AP1 (100593870): V-type proton ATPase subunit S1 [K03662]
- FOS (100585899): proto-oncogene c-Fos [K04379]
- IL1A (100587009): interleukin-1 alpha [K04383]
- JUN (100586501): transcription factor AP-1 [K04448]
- IL1B (100587357): interleukin-1 beta [K04519]
- IFNG (100583022): interferon gamma [K04687]
- FLT1 (100590200): vascular endothelial growth factor receptor 1 isoform X1 [K05096; EC 2.7.10.1]
- TEK (100606897): angiopoietin-1 receptor isoform X1 [K05121; EC 2.7.10.1]
- TNFRSF11A (100600585): tumor necrosis factor receptor superfamily member 11A isoform X1 [K05147]
- PTH (100603580): parathyroid hormone isoform X2 [K05261]
- IL6 (100586527): interleukin-6 isoform X2 [K05405]
- 100583930: C-C motif chemokine 3-like 1 [K05408]
- 100594017: C-C motif chemokine 3-like 1 [K05408]
- 100595821: C-C motif chemokine 3 [K05408]
- 100602058: C-C motif chemokine 3-like 1 [K05408]
- 115838239: C-C motif chemokine 3-like 1 [K05408]
- CD80 (100602167): T-lymphocyte activation antigen CD80 isoform X1 [K05412]
- CD86 (100601902): T-lymphocyte activation antigen CD86 isoform X2 [K05413]
- IL11 (100587007): interleukin 11 [K05417]
- IL23A (100586740): interleukin 23 subunit alpha [K05426]
- CSF2 (100593532): granulocyte-macrophage colony-stimulating factor [K05427]
- IL15 (100598291): interleukin 15 [K05433]
- VEGFA (100601396): vascular endothelial growth factor A isoform X1 [K05448]
- CSF1 (100590081): macrophage colony-stimulating factor 1 isoform X1 [K05453]
- ANGPT1 (100581421): angiopoietin-1 isoform X1 [K05465]
- TNFSF11 (100599838): tumor necrosis factor ligand superfamily member 11 isoform X1 [K05473]
- 105737502: tumor necrosis factor ligand superfamily member 13 isoform X1 [K05475]
- TNFSF13B (100602206): tumor necrosis factor ligand superfamily member 13B [K05476]
- IL18 (100585066): interleukin-18 isoform X1 [K05482]
- IL17A (100589095): interleukin-17A [K05489]
- CXCL3 (100588392): C-X-C motif chemokine 3 [K05505]
- CXCL1 (100591876): growth-regulated alpha protein [K05505]
- CXCL2 (100592551): C-X-C motif chemokine 2 isoform X2 [K05505]
- CXCL6 (100586718): C-X-C motif chemokine 6 [K05506]
- CXCL5 (100588067): C-X-C motif chemokine 5 [K05506]
- ITGAL (100600240): integrin alpha-L isoform X1 [K05718]
- ITGB2 (100600337): integrin beta-2 isoform X1 [K06464]
- CD28 (100605914): T-cell-specific surface glycoprotein CD28 isoform X2 [K06470]
- ICAM1 (100593834): intercellular adhesion molecule 1 [K06490]
- CTLA4 (100606823): cytotoxic T-lymphocyte protein 4 isoform X1 [K06538]
- 100579397: HLA class II histocompatibility antigen, DP alpha 1 chain isoform X1 [K06752]
- 100581510: LOW QUALITY PROTEIN: HLA class II histocompatibility antigen, DRB1-3 chain-like [K06752]
- 100584042: HLA class II histocompatibility antigen, DRB1-1 beta chain-like [K06752]
- 100601771: HLA class II histocompatibility antigen, DR alpha chain [K06752]
- 100602317: HLA class II histocompatibility antigen, DQ beta 1 chain isoform X4 [K06752]
- 100602659: HLA class II histocompatibility antigen, DQ alpha 2 chain [K06752]
- 100602736: LOW QUALITY PROTEIN: HLA class II histocompatibility antigen, DRB1-4 beta chain [K06752]
- 100602990: HLA class II histocompatibility antigen, DQ alpha 1 chain [K06752]
- 100603340: HLA class II histocompatibility antigen, DQ beta 2 chain isoform X4 [K06752]
- 100603684: HLA class II histocompatibility antigen, DO beta chain [K06752]
- 100606472: HLA class II histocompatibility antigen, DM alpha chain isoform X1 [K06752]
- 100606816: HLA class II histocompatibility antigen, DM beta chain [K06752]
- 100607501: HLA class II histocompatibility antigen, DO alpha chain [K06752]
- 100607843: HLA class II histocompatibility antigen, DP beta 1 chain [K06752]
- 100592223: immunoglobulin heavy chain [K06856]
- CXCL8 (100586157): interleukin-8 [K10030]
- CXCL12 (100580964): stromal cell-derived factor 1 isoform X2 [K10031]
- TLR2 (100604724): toll-like receptor 2 [K10159]
- TLR4 (100601154): toll-like receptor 4 isoform X1 [K10160]
- 101175807: T-cell receptor beta chain V region [K10785]
- 101176031: T-cell receptor beta chain V region [K10785]
- 101177905: T-cell receptor beta chain V region [K10785]
- 101179555: T-cell receptor beta chain V region [K10785]
- CCL5 (100598325): C-C motif chemokine 5 [K12499]
- TGFB1 (100581386): transforming growth factor beta-1 proprotein isoform X2 [K13375]
- TGFB2 (100596183): transforming growth factor beta-2 proprotein isoform X1 [K13376]
- TGFB3 (100591391): transforming growth factor beta-3 proprotein [K13377]
- ACP5 (100604504): tartrate-resistant acid phosphatase type 5 [K14379; EC 3.1.3.2]
- CCL20 (100581523): C-C motif chemokine 20 isoform X1 [K14625]
